Glyoxylate and dicarboxylate metabolism in unclassified Lachnospiraceae (metagenomic species pangenome msp_1405)
Subsystem of Gut microbiome atlas model msp_1405, a genome-scale metabolic model of unclassified Lachnospiraceae (metagenomic species pangenome msp_1405). It holds 6 reactions.
The model file names no subsystems; reactions are grouped by the subsystem or pathway that their identifiers have in BiGG, VMH, KEGG or MetaCyc, so a group may be only a fragment of its pathway.

1. 4-Hydroxy-2-oxoglutarate glyoxylate-lyase, EC 4.1.3.16, 4.1.1.3, 4.1.2.14
   4-Hydroxy-2-oxoglutarate => Pyruvate + Glyoxalate  (cytosol)

2. Glycolate:NADP+ oxidoreductase, EC 1.1.1.79, 1.1.1.26
   NADPH + Glyoxalate + H+ => NADP + Glycolate  (cytosol)

3. (S)-2-Hydroxy-acid:oxygen 2-oxidoreductase, EC 1.1.3.15
   O2 + Glycolate => H2O2 + Glyoxalate  (cytosol)

4. Glycolate:NAD+ oxidoreductase, EC 1.1.1.26, 1.1.1.29
   NADH + Glyoxalate + H+ => NAD + Glycolate  (cytosol)

5. glycolaldehyde:NAD+ oxidoreductase, EC 1.2.1.21
   H2O + NAD + Glycolaldehyde => NADH + 2 H+ + Glycolate  (cytosol)

6. 2-Phosphoglycolate phosphohydrolase, EC 3.1.3.18
   H2O + 2-Phosphoglycolate => Phosphate + H+ + Glycolate  (cytosol)